AP1S1: predicted functional interactions
Reactome functional interaction network. Organism: Homo sapiens.

AP1S1 has a predicted functional interaction (classifier score) with AP1G2 (0.96), AP1S2 (0.98), AP2B1 (0.95), AP2M1 (0.92), COPZ1 (0.88), XPO1 (0.89).